Organism: Aegilops tauschii
Source: MapMan bin assignment (PLAZA 5.0)

Genes assigned to this bin (9):
AET4Gv20452200, AET7Gv20572500, AET2Gv20626900, AET3Gv20428300, AET2Gv20428900, AET7Gv20897100, AET4Gv20460000, AET1Gv20345300, AET1Gv20001800

MapMan bin: Lipid metabolism > lipid trafficking > endoplasmic reticulum-plastid lipid transfer > phospholipid transverse translocation > ALA-ALIS flippase complex > P4-type ATPase component ALA
Identifier: 5.8.2.1.1.1
Parent bin: Lipid metabolism > lipid trafficking > endoplasmic reticulum-plastid lipid transfer > phospholipid transverse translocation > ALA-ALIS flippase complex
